MapMan bin: Photosynthesis > photorespiration > glycine decarboxylase complex > aminomethyltransferase component T-protein
Species: Panicum hallii
Database: MapMan bin assignment (PLAZA 5.0)
Identifier: 1.3.4.2
Parent bin: Photosynthesis > photorespiration > glycine decarboxylase complex

Genes assigned to this bin (1):
- Pahal.7G296800
